EMBL GEMs Thermodesulfobacterium hydrogeniphilum DSM 14290: Transport, Outer Membrane Porin
Organism: Thermodesulfobacterium hydrogeniphilum DSM 14290
42 reactions and 1 gene.
The model file names no subsystems; reactions are grouped by the subsystem or pathway that their identifiers have in BiGG, VMH, KEGG or MetaCyc, so a group may be only a fragment of its pathway.

1. 4-aminobutyrate transport via diffusion (extracellular to periplasm)
   4-Aminobutanoate [extracellular space] <=> 4-Aminobutanoate [periplasm]

2. Acetate transport via diffusion (extracellular to periplasm)
   Acetate [extracellular space] <=> Acetate [periplasm]
   Genes: WP_051920585.1

3. L-aspartate transport via diffusion (extracellular to periplasm)
   L-Aspartate [extracellular space] <=> L-Aspartate [periplasm]

4. Butyrate transport via diffusion (extracellular to periplasm)
   Butyrate (n-C4:0) [extracellular space] <=> Butyrate (n-C4:0) [periplasm]
   Genes: WP_051920585.1

5. Calcium (Ca+2) transport via diffusion (extracellular to periplasm), EC 3.6.3.8
   Calcium [extracellular space] <=> Calcium [periplasm]
   Genes: WP_051920585.1

6. L-Cysteinylglycine transport via diffusion (extracellular to periplasm)
   Cys-Gly [extracellular space] <=> Cys-Gly [periplasm]

7. Chloride (Cl-1) transport via diffusion (extracellular to periplasm)
   Chloride [extracellular space] <=> Chloride [periplasm]
   Genes: WP_051920585.1

8. CO2 transport via diffusion (extracellular to periplasm)
   CO2 [extracellular space] <=> CO2 [periplasm]
   Genes: WP_051920585.1

9. Cobalt (Co+2) transport via diffusion (extracellular to periplasm)
   Co2+ [extracellular space] <=> Co2+ [periplasm]
   Genes: WP_051920585.1

10. Copper (Cu+2) transport via diffusion (extracellular to periplasm)
   Cu2+ [extracellular space] <=> Cu2+ [periplasm]
   Genes: WP_051920585.1

11. D-lactate transport via diffusion (extracellular to periplasm)
   D-Lactate [extracellular space] <=> D-Lactate [periplasm]

12. Ethanol transport via diffusion (extracellular to periplasm)
   Ethanol [extracellular space] <=> Ethanol [periplasm]
   Genes: WP_051920585.1

13. Iron (II) transport via diffusion (extracellular to periplasm)
   Fe2+ [extracellular space] <=> Fe2+ [periplasm]
   Genes: WP_051920585.1

14. Iron (III) transport via diffusion (extracellular to periplasm)
   Fe3+ [extracellular space] <=> Fe3+ [periplasm]
   Genes: WP_051920585.1

15. Formate transport via diffusion (extracellular to periplasm)
   Formate [extracellular space] <=> Formate [periplasm]
   Genes: WP_051920585.1

16. Glycero-3-phosphoethanolamine transport via diffusion (extracellular to periplasm)
   Sn-Glycero-3-phosphoethanolamine [extracellular space] <=> Sn-Glycero-3-phosphoethanolamine [periplasm]

17. Glycerophoglycerol transport via diffusion (extracellular to periplasm)
   Glycerophosphoglycerol [extracellular space] <=> Glycerophosphoglycerol [periplasm]

18. D-glucuronat transport via diffusion (extracellular to periplasm)
   D-Glucuronate [extracellular space] <=> D-Glucuronate [periplasm]
   Genes: WP_051920585.1

19. Glycerol transport via diffusion (extracellular to periplasm)
   Glycerol [extracellular space] <=> Glycerol [periplasm]
   Genes: WP_051920585.1

20. H2O transport via diffusion (extracellular to periplasm)
   H2O [extracellular space] <=> H2O [periplasm]
   Genes: WP_051920585.1 (can also be spontaneous)

21. H2s transport via diffusion (extracellular to periplasm)
   Hydrogen sulfide [extracellular space] <=> Hydrogen sulfide [periplasm]

22. Hydrogen transport via diffusion (extracellular to periplasm)
   H2 [extracellular space] <=> H2 [periplasm]
   Genes: WP_051920585.1

23. Proton transport via diffusion (extracellular to periplasm)
   H+ [extracellular space] <=> H+ [periplasm]
   Genes: WP_051920585.1

24. Hypoxanthine transport via diffusion (extracellular to periplasm)
   Hypoxanthine [extracellular space] <=> Hypoxanthine [periplasm]
   Genes: WP_051920585.1

25. Potassium transport via diffusion (extracellular to periplasm)
   Potassium [extracellular space] <=> Potassium [periplasm]
   Genes: WP_051920585.1

26. L-leucine transport via diffusion (extracellular to periplasm)
   L-Leucine [extracellular space] <=> L-Leucine [periplasm]
   Genes: WP_051920585.1

27. Methanol transport via diffusion (extracellular to periplasm)
   Methanol [extracellular space] <=> Methanol [periplasm]
   Genes: WP_051920585.1

28. Magnesium (Mg+2) transport via diffusion (extracellular to periplasm)
   Magnesium [extracellular space] <=> Magnesium [periplasm]
   Genes: WP_051920585.1

29. Manganese (Mn+2) transport via diffusion (extracellular to periplasm)
   Mn2+ [extracellular space] <=> Mn2+ [periplasm]
   Genes: WP_051920585.1

30. Sodium transport via diffusion (extracellular to periplasm)
   Sodium [extracellular space] <=> Sodium [periplasm]
   Genes: WP_051920585.1

31. Ammonia transport via diffusion (extracellular to periplasm)
   Ammonium [extracellular space] <=> Ammonium [periplasm]
   Genes: WP_051920585.1 (can also be spontaneous)

32. Nickel transport via diffusion (extracellular to periplasm)
   Nickel [extracellular space] <=> Nickel [periplasm]
   Genes: WP_051920585.1

33. Nitrite transport via diffusion (extracellular to periplasm)
   Nitrite [extracellular space] <=> Nitrite [periplasm]
   Genes: WP_051920585.1

34. Nitrate transport via diffusion (extracellular to periplasm)
   Nitrate [extracellular space] <=> Nitrate [periplasm]
   Genes: WP_051920585.1

35. Phosphate transport via diffusion (extracellular to periplasm)
   Phosphate [extracellular space] <=> Phosphate [periplasm]
   Genes: WP_051920585.1

36. Propionate transport via diffusion
   Propionate (n-C3:0) [extracellular space] <=> Propionate (n-C3:0) [periplasm]
   Genes: WP_051920585.1

37. Pyruvate transport via diffusion (extracellular to periplasm)
   Pyruvate [extracellular space] <=> Pyruvate [periplasm]
   Genes: WP_051920585.1

38. Sulfite transport via diffusion (extracellular to periplasm)
   Sulfite [extracellular space] <=> Sulfite [periplasm]
   Genes: WP_051920585.1

39. Sulfate transport via diffusion (extracellular to periplasm)
   Sulfate [extracellular space] <=> Sulfate [periplasm]
   Genes: WP_051920585.1

40. Thiosulfate transport via diffusion (extracellular to periplasm)
   Thiosulfate [extracellular space] <=> Thiosulfate [periplasm]
   Genes: WP_051920585.1

41. L-valine transport via diffusion (extracellular to periplasm)
   L-Valine [extracellular space] <=> L-Valine [periplasm]
   Genes: WP_051920585.1

42. Zinc (Zn+2) transport via diffusion (extracellular to periplasm)
   Zinc [extracellular space] <=> Zinc [periplasm]
   Genes: WP_051920585.1